A KEGG organism pathway
Organism: Danio rerio (zebrafish) (Eukaryotes > Animals > Fishes > Cypriniformes)
Derived from the reference map by orthology, which does not show that the pathway is active here.

[Interactions and regulation (reference wiring, genes placed by orthology)]
* tgfb1a group (tgfb1a, tgfb1b, tgfb2, tgfb5, tgfb3) activates tgfbr1a group (tgfbr1a, tgfbr1b, tgfbr2b, tgfbr2l).
* tgfbr1a group activates smad2/smad3b/smad3a.
* cdk4/cdk6/cdk21 binds ccnd1 group (ccnd1, ccnd2b, ccnd2a, ccnd3).
* The complex of cdk4/cdk6/cdk21 + ccnd1 group inhibits rb1/rbl1/rbl2 by phosphorylation.
* rb1/rbl1/rbl2 inhibits e2f1 group (e2f1, e2f2, e2f3, e2f5, e2f4).
* e2f1 group induces expression of mybl2b and foxm1.
* mybl2b binds lin9 group (lin9, lin37, lin52, lin54, rbbp4, rbbp7).
* foxm1 binds lin9 group.
* pik3cb group (pik3cb, pik3cd, pik3ca, pik3r3b, pik3r2, pik3r1, zgc:158659) indirectly inhibits foxo1b group (foxo1b, foxo1a, foxo3b, foxo3a).
* foxo1b group binds smad2/smad3b/smad3a.
* mhc1zba indirectly induces expression of cdkn1a/cdkn1d.
* cdkn1a/cdkn1d inhibits the complex of cdk2 + ccne1/ccne2.
* The complex of cdk2 + ccne1/ccne2 inhibits rb1/rbl1/rbl2 by phosphorylation.
* sirt1 inhibits foxo3b/foxo3a.
* foxo3b/foxo3a induces expression of cdkn1a/cdkn1d.
* cdkn1a/cdkn1d inhibits the complex of cdk2 + ccna2/ccna1, the complex of cdk2 + ccne1/ccne2 and the complex of cdk4/cdk6/cdk21 + ccnd1 group.
* The complex of cdk4/cdk6/cdk21 + ccnd1 group inhibits rb1/rbl1/rbl2 by phosphorylation.
* The complex of cdk2 + ccne1/ccne2 inhibits rb1/rbl1/rbl2 by phosphorylation.
* The complex of cdk2 + ccna2/ccna1 activates mybl2b by phosphorylation.
* ptenb/ptena inhibits Phosphatidylinositol-3,4,5-trisphosphate.
* Phosphatidylinositol-3,4,5-trisphosphate activates akt3b group (akt3b, akt1, akt2, akt2l, akt3a).
* akt3b group inhibits foxo3b/foxo3a and tsc1b/tsc1a/tsc2 by phosphorylation.
* tsc1b/tsc1a/tsc2 inhibits rheb/rhebl1.
* rheb/rhebl1 activates mtor.
* mtor indirectly activates tp53.
* tp53 induces expression of cdkn1a/cdkn1d.
* The complex of smad2/smad3b/smad3a + foxo1b group induces expression of cdkn1a/cdkn1d.
* cdk2 binds ccne1/ccne2.
* kras group (kras, nras, rras, rras2, mrasb, mrasa, hrasa, hrasb, zgc:55558) activates pik3cb group, rassf5 and raf1a/raf1b.
* kras group activates Hydroxyl radical/Hydrogen peroxide.
* pik3cb group activates Phosphatidylinositol-3,4,5-trisphosphate.
* rassf5 activates hipk2 group (hipk2, hipk3a, hipk3b, hipk1a, hipk1b) and ppp1cb group (ppp1cb, ppp1cab, ppp1cbl, ppp1caa, ppp1cc).
* hipk2 group activates tp53 by phosphorylation.
* ppp1cb group activates rb1/rbl1/rbl2 by dephosphorylation.
* raf1a/raf1b activates map2k1/map2k2b/map2k2a by phosphorylation.
* map2k1/map2k2b/map2k2a activates mapk1/mapk3 by phosphorylation.
* mapk1/mapk3 activates ets1 and mapk13 group (mapk13, mapk14b, mapk12a, mapk11, mapk12b, mapk14a, zgc:171775) by phosphorylation.
* mapk13 group activates tp53 by phosphorylation.
* tp53 activates gadd45aa group (gadd45aa, gadd45ga, gadd45ba, gadd45gb.1, gadd45ab, gadd45bb).
* gadd45aa group inhibits the complex of cdk1 + ccnb1l group (ccnb1l, ccnb1, ccnb2, ccnb3).
* Hydroxyl radical/Hydrogen peroxide activates map2k6.
* map2k6 activates mapk13 group by phosphorylation.
* The complex of rassf5 + fbxw11a/fbxw11b inhibits mdm2.
* mdm2 inhibits tp53.
* The complex of mre11a + rad50 + nbn binds rad50.
* The complex of mre11a + rad50 + nbn activates atm by phosphorylation.
* atm inhibits sqstm1.
* atm activates chek2 by phosphorylation.
* chek2 activates tp53 by phosphorylation.
* sqstm1 inhibits gata4.
* gata4 induces expression of traf3ip2a.
* traf3ip2a indirectly activates nfkb1/rela.
* The complex of rad9a/rad9b + rad1 + hus1 binds rad1.
* The complex of rad9a/rad9b + rad1 + hus1 activates atr by phosphorylation.
* atr activates chek1 by phosphorylation.
* atr inhibits sqstm1.
* chek1 activates tp53 by phosphorylation.
* sirt1 inhibits tp53.
* cdk2 binds ccna2/ccna1.
* cdk1 binds ccnb1l group.
* The complex of cdk2 + ccne1/ccne2 inhibits rb1/rbl1/rbl2 by phosphorylation.
* Sirolimus inhibits mtor.
* mtor inhibits eif4ebp1 by phosphorylation.
* mapkapk2a/mapkapk2b inhibits sb:cb81 group (sb:cb81, zfp36l1b, zfp36l2, zfp36l1a, zgc:114130) by phosphorylation.
* The complex of cdk4/cdk6/cdk21 + ccnd1 group inhibits rb1/rbl1/rbl2 by phosphorylation.
* Calcium cation activates calml4b group (calml4b, calm2b, calm3b, calm3a, calm2a, calm1b, calm1a, calml4a) and capn1a group (capn1a, capn1, capn1b, capn8, capn2l, capn2a, capn2b, si:ch211-202f3.3, si:dkeyp-50d11.2).
* calml4b group activates ppp3cb group (ppp3cb, ppp3cca, ppp3ccb, ppp3ca, ppp3r1b, ppp3r1a).
* ppp3cb group activates nfatc1 group (nfatc1, nfatc2a, nfatc2b, nfatc3a, nfatc3b, nfatc4) by dephosphorylation.
* slc25a5 group (slc25a5, slc25a4, slc25a6, si:dkey-251i10.1) binds the complex of slc25a5 group + vdac1 group (vdac1, vdac2, vdac3, LOC141376901, zgc:56235) + ppid.

[Genes]
* pik3r3b (100000252): phosphoinositide-3-kinase, regulatory subunit 3b (gamma) [K02649]
* map2k2b (100002225): dual specificity mitogen-activated protein kinase kinase 2b [K04369; EC 2.7.12.2]
* pik3cb (100002263): phosphatidylinositol 4,5-bisphosphate 3-kinase catalytic subunit beta isoform isoform X1 [K00922; EC 2.7.1.153]
* mapk13 (100002318): mitogen-activated protein kinase 13 [K04441; EC 2.7.11.24]
* cxcl8a (100002946): growth-regulated alpha protein isoform X1 [K10030]
* ppp1cb (100003223): serine/threonine-protein phosphatase PP1-beta catalytic subunit [K06269; EC 3.1.3.16]
* cxcl8b.3 (100003859): interleukin-8b.3 precursor [K10030]
* cxcl19 (100003911): C-X-C motif chemokine 19 precursor [K10030]
* cdk6 (100034507): cyclin-dependent kinase 6 [K02091; EC 2.7.11.22]
* hus1 (100037341): HUS1 checkpoint protein [K10903]
* si:dkey-251i10.1 (100038774): uncharacterized protein LOC100038774 [K05863]
* serpine1 (100136840): plasminogen activator inhibitor 1 precursor [K03982]
* itpr1b (100149388): inositol 1,4,5-trisphosphate-gated calcium channel ITPR1 isoform X1 [K04958]
* akt3b (100149794): RAC-gamma serine/threonine-protein kinase [K04456; EC 2.7.11.1]
* rassf5 (100150414): Ras association domain-containing protein 5 [K08015]
* cdkn1a (100151416): cyclin-dependent kinase inhibitor 1 [K06625]
* cdkn1d (100151464): cyclin-dependent kinase inhibitor 1D [K06625]
* mrasb (100317924): ras-related protein M-Ras [K07831]
* calml4b (100321746): calmodulin-like protein 4 [K02183]
* tsc1b (100330617): TSC complex subunit 1b [K07206]
* rbl2 (100331892): retinoblastoma-like protein 2 isoform X1 [K16332]
* nfatc2a (100333254): nuclear factor of activated T-cells, cytoplasmic 2 [K17332]
* sb:cb81 (100334443): butyrate response factor [K18753]
* mrasa (100536317): ras-related protein M-Ras isoform X1 [K07831]
* il6 (100885851): interleukin-6 precursor [K05405]
* e2f1 (101885420): transcription factor E2F1 [K17454]
* akt1 (101910198): RAC-alpha serine/threonine-protein kinase [K04456; EC 2.7.11.1]
* LOC141376901 (141376901): voltage-dependent anion channel protein 2 [K15040]
* ccna2 (192295): cyclin-A2 [K06627]
* slc25a5 (192321): ADP/ATP translocase 2 [K05863]
* calm2b (192322): calmodulin 2b, (phosphorylase kinase, delta) [K02183]
* mapk14b (266756): mitogen-activated protein kinase 14B [K04441; EC 2.7.11.24]
* ets1 (280651): C-ets-1 [K02678]
* trpm7 (280653): transient receptor potential cation channel subfamily M member 7 [K04982; EC 2.7.11.1]
* ccne1 (30188): G1/S-specific cyclin-E1 [K06626]
* ccnd1 (30222): G1/S-specific cyclin-D1 [K04503]
* foxo3b (30296): forkhead box protein O3 [K09408]
* nras (30380): GTPase NRas [K07828]
* gata4 (30483): GATA-binding protein 4 [K09183]
* tp53 (30590): cellular tumor antigen p53 isoform 2 [K04451]
* mdm2 (30637): E3 ubiquitin-protein ligase Mdm2 isoform 1 [K06643; EC 2.3.2.27]
* smad2 (30639): mothers against decapentaplegic homolog 2 [K04500]
* mapk12a (30681): mitogen-activated protein kinase 12 [K04441; EC 2.7.11.24]
* myca (30686): transcriptional regulator Myc-A [K04377]
* raf1a (30716): Raf-1 proto-oncogene, serine/threonine kinase a [K04366; EC 2.7.11.1]
* tgfbr2b (30739): TGF-beta receptor type-2 precursor [K04388; EC 2.7.11.30]
* rbbp4 (321726): histone-binding protein RBBP4 [K10752]
* calm3b (321808): calmodulin 3b (phosphorylase kinase, delta) [K02183]
* vdac2 (322126): voltage-dependent anion-selective channel protein 2 [K15040]
* rbbp7 (322129): histone-binding protein RBBP4 [K10752]
* zfp36l1b (323671): butyrate response factor [K18753]
* mtor (324254): serine/threonine-protein kinase mTOR [K07203; EC 2.7.11.1]
* smad3b (326283): mothers against decapentaplegic homolog 3b [K23605]
* slc25a4 (327067): ADP/ATP translocase 1 [K05863]
* ppp1cab (327301): protein phosphatase 1, catalytic subunit, alpha isozyme B [K06269; EC 3.1.3.16]
* mapkapk2a (327321): MAP kinase-activated protein kinase 2 [K04443; EC 2.7.11.1]
* calm3a (327379): calmodulin 3a (phosphorylase kinase, delta) [K02183]
* zfp36l2 (333941): butyrate response factor [K18753]
* fbxw11a (334373): F-box and WD repeat domain-containing 11-A [K03362]
* vdac1 (334582): non-selective voltage-gated ion channel VDAC1 [K05862]
* ppp1cbl (334597): protein phosphatase 1, catalytic subunit, beta isoform, like [K06269; EC 3.1.3.16]
* calm2a (336121): calmodulin 2a (phosphorylase kinase, delta) [K02183]
* chek2 (336998): serine/threonine-protein kinase Chk2 [K06641; EC 2.7.11.1]
* tsc1a (337167): TSC complex subunit 1a isoform X1 [K07206]
* capn8 (337730): calpain-2 [K03853; EC 3.4.22.53]
* tgfb1a (359834): transforming growth factor, beta 1a precursor [K13375]
* mapk1 (360144): mitogen-activated protein kinase 1 [K04371; EC 2.7.11.24]
* calm1b (368217): calmodulin-1b [K02183]
* ccnb2 (368316): G2/mitotic-specific cyclin-B2 [K21770]
* ptenb (368415): phosphatidylinositol 3,4,5-trisphosphate 3-phosphatase and dual-specificity protein phosphatase PTEN isoform 2 [K01110; EC 3.1.3.16, 3.1.3.48, 3.1.3.67]
* tgfb2 (369194): transforming growth factor beta-2 proprotein precursor [K13376]
* tgfb3 (369195): transforming growth factor beta-3 proprotein precursor [K13377]
* akt2 (378972): RAC-beta serine/threonine-protein kinase [K04456; EC 2.7.11.1]
* mycb (393141): transcriptional regulator Myc-B [K04377]
* chek1 (393162): serine/threonine-protein kinase Chk1 [K02216; EC 2.7.11.1]
* rad9a (393176): cell cycle checkpoint control protein RAD9A [K10994; EC 3.1.11.2]
* zgc:56235 (393186): Voltage-dependent anion-selective channel protein 2-like [K15041]
* zgc:55558 (393228): GTPase KRas [K07827]
* capn1a (393417): calpain-1 [K01367; EC 3.4.22.52]
* gadd45aa (393548): growth arrest and DNA-damage-inducible, alpha, a [K04402]
* rheb (393702): GTP-binding protein Rheb [K07208]
* rad1 (393872): cell cycle checkpoint protein [K02830; EC 3.1.11.2]
* foxm1 (394072): forkhead box protein M [K09406]
* pik3cd (394174): phosphatidylinositol 4,5-bisphosphate 3-kinase catalytic subunit delta isoform [K00922; EC 2.7.1.153]
* mapk3 (399480): mitogen-activated protein kinase 3 [K04371; EC 2.7.11.24]
* e2f5 (402908): transcription factor E2F5 isoform 1 [K04682]
* gadd45ga (402991): growth arrest and DNA-damage-inducible, gamma a [K04402]
* atm (403064): serine-protein kinase ATM [K04728; EC 2.7.11.1]
* igfbp3 (403079): insulin-like growth factor-binding protein 3 precursor [K10138]
* akt2l (403146): v-akt murine thymoma viral oncogene homolog 2, like [K04456; EC 2.7.11.1]
* cacna1da (403310): calcium channel, voltage-dependent, L type, alpha 1D subunit, a [K04851]
* cacna1db (403311): voltage-dependent L-type calcium channel subunit alpha-1D isoform X1 [K04851]
* ccna1 (404206): cyclin-A1 [K06627]
* pik3r2 (404211): phosphatidylinositol 3-kinase regulatory subunit beta isoform X1 [K02649]
* gadd45ba (406304): growth arrest and DNA-damage-inducible, beta a [K04402]
* sqstm1 (406452): sequestosome 1 [K14381]
* gadd45gb.1 (406507): growth arrest and DNA-damage-inducible, gamma b, tandem duplicate 1 [K04402]
* vdac3 (406529): voltage-dependent anion-selective channel protein 3 [K15041]
* mre11a (406637): double-strand break repair protein MRE11 [K10865]
* calm1a (406660): calmodulin-1a [K02183]
* cdk2 (406715): cyclin-dependent kinase 2 [K02206; EC 2.7.11.22]
* map2k1 (406728): dual specificity mitogen-activated protein kinase kinase 1 [K04368; EC 2.7.12.2]
* e2f4 (406741): transcription factor E2F4 [K04682]
* capn1 (406768): calpain-1 [K01367; EC 3.4.22.52]
* fbxw11b (406825): F-box and WD repeat domain-containing 11-B [K03362]
* ppp1caa (407980): protein phosphatase 1, catalytic subunit, alpha isozyme A [K06269; EC 3.1.3.16]
* rela (415099): transcription factor p65 [K04735]
* ppid (415155): peptidyl-prolyl isomerase D [K05864; EC 5.2.1.8]
* ccne2 (415165): G1/S-specific cyclin-E2 [K06626]
* mapk11 (415185): mitogen-activated protein kinase 11 [K04441; EC 2.7.11.24]
* gadd45ab (431763): growth arrest and DNA-damage-inducible, alpha, b [K04402]
* capn2l (445091): calpain-2 [K03853; EC 3.4.22.53]
* kras (445289): GTPase KRas isoform 1 [K07827]
* mybl2b (445390): myb-related protein B [K21769]
* ppp3r1b (447814): calcineurin subunit B type 1b [K06268]
* ccnb1l (447870): cyclin B1, like [K05868]
* rras (449660): ras-related protein R-Ras [K07830]
* ccnd3 (449996): G1/S-specific cyclin-D3 [K10152]
* foxo3a (494532): forkhead box protein O3 [K09408]
* gadd45bb (497646): growth arrest and DNA-damage-inducible, beta b [K04402]
* capn2a (541374): calpain-2 [K03853; EC 3.4.22.53]
* nbn (544655): nibrin [K10867]
* hrasa (550286): HRas proto-oncogene, GTPase a [K02833]
* rras2 (550513): ras-related protein R-Ras2 [K07830]
* ppp3cb (550554): serine/threonine-protein phosphatase 2B catalytic subunit beta isoform [K04348; EC 3.1.3.16]
* lin37 (550587): protein lin-37 [K21774]
* rad50 (553029): DNA repair protein RAD50 [K10866; EC 3.6.-.-]
* si:ch211-202f3.3 (553353): calpain-1 [K01367; EC 3.4.22.52]
* hrasb (553656): HRas proto-oncogene, GTPase b [K02833]
* raf1b (557109): RAF proto-oncogene serine/threonine-protein kinase [K04366; EC 2.7.11.1]
* pik3r1 (557176): phosphatidylinositol 3-kinase regulatory subunit alpha [K02649]
* hipk2 (557551): homeodomain interacting protein kinase [K08826; EC 2.7.11.1]
* mapkapk2b (557648): MAP kinase-activated protein kinase 2b [K04443; EC 2.7.11.1]
* mapk12b (557810): mitogen-activated protein kinase 12b [K04441; EC 2.7.11.24]
* trpv4 (557850): transient receptor potential cation channel subfamily V member 4 [K04973]
* ppp3cca (557926): protein phosphatase 3, catalytic subunit, gamma isozyme, a [K04348; EC 3.1.3.16]
* tgfb5 (559723): transforming growth factor beta-2 proprotein [K13376]
* calml4a (560151): calmodulin-like protein 4a [K02183]
* tgfbr2l (560446): TGF-beta receptor type-2 [K04388; EC 2.7.11.30]
* akt3a (560549): RAC-gamma serine/threonine-protein kinase [K04456; EC 2.7.11.1]
* tgfbr1a (560578): TGF-beta receptor type-1a precursor [K04674; EC 2.7.11.30]
* lin54 (560688): protein lin-54 [K21776]
* lin9 (560867): protein lin-9 [K21773]
* zfp36l1a (561280): butyrate response factor [K18753]
* nfatc4 (561682): nuclear factor of activated T-cells, cytoplasmic 4 isoform X1 [K17334]
* pik3ca (561737): phosphatidylinositol 4,5-bisphosphate 3-kinase catalytic subunit alpha isoform [K00922; EC 2.7.1.153]
* nfatc3a (561772): nuclear factor of activated T-cells, cytoplasmic 3 isoform X1 [K17333]
* zgc:171775 (562552): STKc_p38 domain-containing protein [K04441; EC 2.7.11.24]
* itpr2 (562585): inositol 1,4,5-trisphosphate-gated calcium channel ITPR2 [K04959]
* capn2b (563053): calpain-2 [K03853; EC 3.4.22.53]
* map2k2a (563181): dual specificity mitogen-activated protein kinase kinase 2a [K04369; EC 2.7.12.2]
* tgfb1b (563884): transforming growth factor beta-1 proprotein [K13375]
* rad9b (563903): cell cycle checkpoint control protein RAD9B [K10995]
* ppp3r1a (564337): calcineurin subunit B type 1 [K06268]
* hipk3a (564413): homeodomain interacting protein kinase [K08826; EC 2.7.11.1]
* ccnd2b (565038): G1/S-specific cyclin-D2b [K10151]
* capn1b (565106): calpain-1 [K01367; EC 3.4.22.52]
* ppp3ccb (565241): protein phosphatase 3, catalytic subunit, gamma isozyme, b [K04348; EC 3.1.3.16]
* nfkb1 (565756): nuclear factor NF-kappa-B p105 subunit isoform X1 [K02580]
* si:dkeyp-50d11.2 (565825): calpain-1 [K01367; EC 3.4.22.52]
* slc25a6 (566370): ADP/ATP translocase 3 [K05863]
* nfatc3b (566869): nuclear factor of activated T-cells, cytoplasmic 3 isoform X1 [K17333]
* tsc2 (567524): tuberin [K07207]
* itpr1a (567611): inositol 1,4,5-trisphosphate-gated calcium channel ITPR1 isoform X1 [K04958]
* atr (567770): serine/threonine-protein kinase ATR isoform X2 [K06640; EC 2.7.11.1]
* foxo1b (567969): forkhead box protein O1-B [K07201]
* nfatc1 (568315): nuclear factor of activated T-cells, cytoplasmic 1 [K04446]
* e2f2 (568846): transcription factor E2F2 [K09389]
* hipk3b (569156): homeodomain interacting protein kinase [K08826; EC 2.7.11.1]
* cdk21 (569515): cyclin-dependent kinase 6-like [K02091; EC 2.7.11.22]
* zgc:114130 (570332): butyrate response factor [K18753]
* ppp1cc (571753): serine/threonine-protein phosphatase PP1-gamma catalytic subunit A [K06269; EC 3.1.3.16]
* nfatc2b (571865): nuclear factor of activated T-cells, cytoplasmic 2 isoform X1 [K17332]
* hipk1a (572042): homeodomain interacting protein kinase [K08826; EC 2.7.11.1]
* hipk1b (572323): homeodomain interacting protein kinase [K08826; EC 2.7.11.1]
* ccnb1 (58025): G2/mitotic-specific cyclin-B1 [K05868]
* smad3a (58092): mothers against decapentaplegic homolog 3a [K23605]
* traf3ip2a (606616): adaptor protein CIKS [K21124]
* mapk14a (65237): mitogen-activated protein kinase 14A [K04441; EC 2.7.11.24]
* map2k6 (65239): dual specificity mitogen-activated protein kinase kinase 6 [K04433; EC 2.7.12.2]
* ccnb3 (767751): G2/mitotic-specific cyclin-B3 [K21771]
* rhebl1 (767781): Ras homolog, mTORC1 binding like 1 [K07208]
* foxo1a (768121): forkhead box protein O1-A [K07201]
* mcu (768182): calcium uniporter protein, mitochondrial [K20858]
* cdk4 (777730): cyclin-dependent kinase 4 [K02089; EC 2.7.11.22]
* rb1 (777733): retinoblastoma-associated protein [K06618]
* lin52 (777755): protein lin-52 [K21775]
* zgc:158659 (791141): uncharacterized protein isoform X1 [K00922; EC 2.7.1.153]
* e2f3 (791146): transcription factor E2F3 [K06620]
* mhc1zba (791453): major histocompatibility complex class I ZBA precursor [K06751]
* tgfbr1b (792928): TGF-beta receptor type-1b precursor [K04674; EC 2.7.11.30]
* ptena (794088): phosphatase and tensin homolog A [K01110; EC 3.1.3.16, 3.1.3.48, 3.1.3.67]
* ppp3ca (794574): serine/threonine-protein phosphatase 2B catalytic subunit alpha isoform [K04348; EC 3.1.3.16]
* itpr3 (794666): inositol 1,4,5-trisphosphate receptor type 3 [K04960]
* rbl1 (795522): retinoblastoma-like protein 1 [K04681]
* sirt1 (797132): NAD-dependent protein deacetylase sirtuin-1 isoform X1 [K11411; EC 2.3.1.286]
* eif4ebp1 (799566): eukaryotic translation initiation factor 4E-binding protein 1 [K07205]
* ccnd2a (799608): G1/S-specific cyclin-D2a [K10151]
* cdk1 (80973): cyclin-dependent kinase 1 [K02087; EC 2.7.11.22, 2.7.11.23]

Name of this pathway: Cellular senescence - Danio rerio (zebrafish)
KEGG pathway dre04218
Class: Cellular Processes > Cell growth and death

Cellular senescence is a state of irreversible cellular arrest and can be triggered by a number of factors, such as telomere shortening, oncogene activation, irradiation, DNA damage and oxidative stress. It is characterized by enlarged flattened morphology, senescence-associated beta-galactosidase (SA-b-gal) activity, secretion of inflammatory cytokines, growth factors and matrix metalloproteinases, as part of the senescence-associated secretory phenotype (SASP). Cellular senescence is functionally associated with many biological processes including aging, tumor suppression, placental biology, embryonic development, and wound healing.
